Organism: Brassica rapa
Source: MapMan bin assignment (PLAZA 5.0)

Genes assigned to this bin (1):
- BraA07t31537Z

MapMan bin: Carbohydrate metabolism > plastidial glycolysis > enolase
Identifier: 3.12.7
Parent bin: Carbohydrate metabolism > plastidial glycolysis
